Guanine degradation in Allobrachymonas denitrificans DSM 15123

Class: Purine metabolism. Proteins placed by automatic annotation (unreviewed entries).

Sub-pathway: xanthine from guanine
Step 1 of 1: guanine deaminase (EC 3.5.4.3). Genes: SAMN02745977_00339 (A0A1H8DJ32)
  guanine + H2O + H(+) = xanthine + NH4(+) [RHEA:14665]
